L-cysteine biosynthesis in Chitinibacter bivalviorum

Class: Amino-acid biosynthesis. Proteins placed by automatic annotation (unreviewed entries).

Sub-pathway: L-cysteine from L-serine
Step 2 of 2: cysteine synthase (EC 2.5.1.47). Genes: cysM (HQ393_03090, A0A7H9BGH8), cysK (HQ393_16275, A0A7H9BMI1)
  O-acetyl-L-serine + hydrogen sulfide = L-cysteine + acetate [RHEA:14829]
